# Melanogenesis - Cariama cristata (Red-legged seriema)
KEGG pathway ccri04916
Organism: Cariama cristata (Red-legged seriema) (Eukaryotes > Animals > Birds > Cariamiformes)
The steps and any description are KEGG's general ones. This genome's genes are matched to them by orthology.
Class: Organismal Systems > Endocrine system

Interactions and regulation (reference wiring, genes placed by orthology)
  Key: -> activation, -| inhibition, => induced expression, =| repressed expression, --- binding, -+- dissociation, ..> indirect effect, -/- lost interaction, ... state change.
  GNAS -> ADCY7/ADCY8/ADCY9
  WNT2 group (WNT2, WNT3, WNT4, WNT6, WNT7B, WNT8B, WNT8A, WNT9A, WNT10A, WNT16, 104159273 [WNT2], 104164726 [WNT3], 104158424 [WNT5], 104159643 [WNT5], 104166425 [WNT9], 104168893 [WNT11], 104167309 [WNT11]) -> FZD3 group (FZD3, FZD4, FZD6, FZD7, FZD10, 104158216 [FZD5_8], 104164294 [FZD9_10]) (phosphorylation)
  FZD3 group -> GNAO1/104168960 [GNAQ] (phosphorylation)
  GNAO1/104168960 [GNAQ] -> DVL1/104163555 [DVL] (phosphorylation)
  DVL1/104163555 [DVL] -| GSK3B
  GSK3B -| CTNNB1 (phosphorylation)
  CTNNB1 -> 104165649 [TCF7L1]/104158774 [TCF7L2]
  104165649 [TCF7L1]/104158774 [TCF7L2] => MITF
  104167339 [PKA] -> the complex of 104168524 [EP300] + CREB1 group (CREB1, CREB3L1, CREB3, CREB3L2) (phosphorylation)
  the complex of 104168524 [EP300] + CREB1 group => MITF
  KITLG -> KIT
  KIT -> HRAS/KRAS/NRAS
  HRAS/KRAS/NRAS -> RAF1
  RAF1 -> MAP2K2/104158875 [MAP2K1] (phosphorylation)
  MAP2K2/104158875 [MAP2K1] -> MAPK1 (phosphorylation)
  MAPK1 -> MITF (phosphorylation)
  MITF => TYR; TYRP1; DCT
  EDN1 -> 104156393 [EDNRB]/104163342 [EDNRB]
  104156393 [EDNRB]/104163342 [EDNRB] -> GNAO1/104164849 [GNAI]/104169421 [GNAI]
  GNAO1/104164849 [GNAI]/104169421 [GNAI] -> PLCB4/PLCB1/PLCB2
  PLCB4/PLCB1/PLCB2 is linked to CALML4 group (CALML4, CALM1, 104166475 [CALM], 104160048 [CALM], 104156881 [CALM]) via Calcium cation
  PLCB4/PLCB1/PLCB2 is linked to 104168796 [PRKCA] via Diacylglycerol
  CALML4 group -> CAMK2D/CAMK2A
  104168796 [PRKCA] ..> 104167339 [PKA]

Genes
  ASIP (104164489): LOW QUALITY PROTEIN: agouti-signaling protein [K08725]
  GNAS (104167814): guanine nucleotide-binding protein G(s) subunit alpha isoform X1 [K04632]
  ADCY7 (104157350): adenylate cyclase type 7 [K08047; EC 4.6.1.1]
  ADCY8 (104162029): adenylate cyclase type 8 [K08048; EC 4.6.1.1]
  ADCY9 (104168626): adenylate cyclase type 9 [K08049; EC 4.6.1.1]
  104167339: cAMP-dependent protein kinase catalytic subunit beta isoform X1 [K04345; EC 2.7.11.11]
  CREB1 (104157871): cyclic AMP-responsive element-binding protein 1 isoform X1 [K05870]
  CREB3L1 (104158535): cyclic AMP-responsive element-binding protein 3-like protein 1 [K09048]
  CREB3 (104162489): LOW QUALITY PROTEIN: cyclic AMP-responsive element-binding protein 3 [K09048]
  CREB3L2 (104166930): cyclic AMP-responsive element-binding protein 3-like protein 2 [K09048]
  104168524: LOW QUALITY PROTEIN: CREB-binding protein-like [K04498; EC 2.3.1.48]
  MITF (104164039): microphthalmia-associated transcription factor [K09455]
  WNT2 (104164551): protein Wnt-2 [K00182]
  104159273: protein Wnt-2b [K00182]
  104164726: protein Wnt-3a [K00312]
  WNT3 (104169154): proto-oncogene Wnt-3 [K00312]
  WNT4 (104169021): protein Wnt-4 [K00408]
  104158424: protein Wnt-5a [K00444]
  104159643: protein Wnt-5b-like [K00444]
  WNT6 (104155736): protein Wnt-6 [K00445]
  WNT7B (104159012): protein Wnt-7b [K00572]
  WNT8B (104165356): protein Wnt-8b [K00714]
  WNT8A (104161776): protein Wnt-8a [K00714]
  104166425: protein Wnt-9b-like [K01064]
  WNT9A (104160407): protein Wnt-9a [K01064]
  WNT10A (104160028): protein Wnt-10a [K01357]
  104168893: protein Wnt-11b-like [K01384]
  104167309: protein Wnt-11 [K01384]
  WNT16 (104161251): protein Wnt-16 [K01558]
  FZD7 (104167719): frizzled-7 [K02432]
  FZD3 (104164012): frizzled-3 [K02329]
  FZD4 (104161956): frizzled-4 [K02354]
  104158216: frizzled-5-like [K02375]
  FZD6 (104161323): LOW QUALITY PROTEIN: frizzled-6 [K02376]
  FZD10 (104166414): frizzled-10 [K02842]
  104164294: frizzled-9 [K02842]
  GNAO1 (104164454): guanine nucleotide-binding protein G(o) subunit alpha [K04534]
  104168960: guanine nucleotide-binding protein G(q) subunit alpha [K04634]
  104163555: segment polarity protein dishevelled homolog DVL-3 [K02353]
  DVL1 (104167742): segment polarity protein dishevelled homolog DVL-1 [K02353]
  GSK3B (104168294): glycogen synthase kinase-3 beta [K03083; EC 2.7.11.26]
  CTNNB1 (104166389): catenin beta-1 [K02105]
  104165649: transcription factor 7-like 1 [K04490]
  104158774: transcription factor 7-like 2 [K04491]
  KITLG (104165872): kit ligand [K05461]
  KIT (104163298): mast/stem cell growth factor receptor Kit [K05091; EC 2.7.10.1]
  HRAS (104158389): GTPase HRas [K02833]
  KRAS (104156747): GTPase KRas isoform X1 [K07827]
  NRAS (104156287): GTPase NRas [K07828]
  RAF1 (104158886): RAF proto-oncogene serine/threonine-protein kinase isoform X1 [K04366; EC 2.7.11.1]
  104158875: dual specificity mitogen-activated protein kinase kinase 1 [K04368; EC 2.7.12.2]
  MAP2K2 (104154633): dual specificity mitogen-activated protein kinase kinase 2 [K04369; EC 2.7.12.2]
  MAPK1 (104162895): mitogen-activated protein kinase 1 [K04371; EC 2.7.11.24]
  TYR (104166714): tyrosinase [K00505; EC 1.14.18.1]
  TYRP1 (104155926): 5,6-dihydroxyindole-2-carboxylic acid oxidase [K00506; EC 1.14.18.-]
  DCT (104163727): L-dopachrome tautomerase [K01827; EC 5.3.3.12]
  EDN1 (104165201): endothelin-1 [K16366]
  104156393: endothelin B receptor [K04198]
  104163342: endothelin B receptor-like [K04198]
  104164849: guanine nucleotide-binding protein G(i) subunit alpha-1-like [K04630]
  104169421: guanine nucleotide-binding protein G(k) subunit alpha [K04630]
  PLCB4 (104161116): 1-phosphatidylinositol 4,5-bisphosphate phosphodiesterase beta-4 isoform X1 [K05858; EC 3.1.4.11]
  PLCB1 (104165334): 1-phosphatidylinositol 4,5-bisphosphate phosphodiesterase beta-1 [K05858; EC 3.1.4.11]
  PLCB2 (104169665): 1-phosphatidylinositol 4,5-bisphosphate phosphodiesterase beta-2 [K05858; EC 3.1.4.11]
  CALML4 (104157977): calmodulin-like protein 4 [K02183]
  CALM1 (104162712): LOW QUALITY PROTEIN: calmodulin [K02183]
  104166475: calmodulin, striated muscle [K02183]
  104160048: calmodulin-like [K02183]
  104156881: calmodulin-like [K02183]
  CAMK2D (104157931): calcium/calmodulin-dependent protein kinase type II subunit delta [K04515; EC 2.7.11.17]
  CAMK2A (104159535): calcium/calmodulin-dependent protein kinase type II subunit alpha [K04515; EC 2.7.11.17]
  104168796: protein kinase C alpha type [K02677; EC 2.7.11.13]
